Butanoate metabolism in Lactobacillus wasatchensis WDC04
Subsystem of EMBL GEMs Lactobacillus wasatchensis WDC04, a genome-scale metabolic model of Lactobacillus wasatchensis WDC04. It holds 5 reactions and 2 genes.
The model file names no subsystems; reactions are grouped by the subsystem or pathway that their identifiers have in BiGG, VMH, KEGG or MetaCyc, so a group may be only a fragment of its pathway.

1. Acetoin dehydrogenase (ACTD), EC 1.1.1.303
   NAD+ + R Acetoin -> H+ + NADH + Diacetyl  (cytosol)
   Genes: WP_044010796.1

2. Acetoin dehydrogenase (ACTDa)
   NADP+ + R Acetoin -> H+ + NADPH + Diacetyl  (cytosol)
   Genes: WP_044010796.1

3. Butyrate kinase (BUTKr), EC 2.7.2.7
   ATP + Butyrate (n-C4:0) -> ADP + Butanoyl phosphate  (cytosol)

4. Phosphate butyryltransferase (PBUTT), EC 2.3.1.19
   Butanoyl-CoA + Phosphate <-> CoA + Butanoyl phosphate  (cytosol)
   Genes: WP_044010195.1

5. HCO3 equilibration reaction (HCO3E), EC 4.2.1.1
   CO2 + H2O <-> H+ + Bicarbonate  (cytosol)
   Genes: none (spontaneous)